Organism: Chlamydomonas reinhardtii
Source: MapMan bin assignment (MapMan 3, JGI v5.5)

Synthesis/chromatin structure (1):
- CHLRE_17g718850v5 (uncharacterized protein)

MapMan bin: protein > degradation;DNA
Parent bin: protein
Child terms with annotated genes: protein > degradation;DNA > synthesis/chromatin structure (1)
